One carbon pool by folate - Gluconobacter thailandicus
KEGG pathway gti00670
Organism: Gluconobacter thailandicus (Prokaryotes > Bacteria > Alphaproteobacteria > Gluconobacter)
The steps and any description are KEGG's general ones. This genome's genes are matched to them by orthology.
Class: Metabolism > Metabolism of cofactors and vitamins

C1-unit interconversion, prokaryotes (module M00140, partly present):
1. Tetrahydrofolate <=> 5,10-Methylenetetrahydrofolate. 5,10-Methylenetetrahydrofolate + Glycine + H2O <=> Tetrahydrofolate + L-Serine (R00945, EC 2.1.2.1). Catalysed by glycine hydroxymethyltransferase: FXF46_14090.
2. 5,10-Methylenetetrahydrofolate <=> 5,10-Methenyltetrahydrofolate. 5,10-Methylenetetrahydrofolate + NADP+ <=> 5,10-Methenyltetrahydrofolate + NADPH (R01220, EC 1.5.1.5). Catalysed by methylenetetrahydrofolate dehydrogenase (NADP+) / methenyltetrahydrofolate cyclohydrolase: folD (FXF46_04295), folD (FXF46_11670), FXF46_13380, FXF46_13395.
3. 5,10-Methenyltetrahydrofolate <=> 10-Formyltetrahydrofolate. 5,10-Methenyltetrahydrofolate + H2O <=> 10-Formyltetrahydrofolate + H+ (R01655, EC 3.5.4.9). Catalysed by methylenetetrahydrofolate dehydrogenase (NADP+) / methenyltetrahydrofolate cyclohydrolase: folD, FXF46_13380, FXF46_13395.
4. 10-Formyltetrahydrofolate <=> Tetrahydrofolate. Reaction R00943. No gene is listed for this step.

Methionine degradation (module M00035, partly present):
1. L-Methionine => S-Adenosyl-L-methionine. Orthophosphate + Diphosphate + S-Adenosyl-L-methionine <=> ATP + L-Methionine + H2O (R00177, EC 2.5.1.6). Catalysed by S-adenosylmethionine synthetase: FXF46_04710.
2. S-Adenosyl-L-methionine => S-Adenosyl-L-homocysteine. Reaction R04858. No gene is listed for this step.
3. S-Adenosyl-L-homocysteine => L-Homocysteine. S-Adenosyl-L-homocysteine + H2O <=> Adenosine + L-Homocysteine (R00192, EC 3.13.2.1). Catalysed by adenosylhomocysteinase: FXF46_05805.
4. L-Serine + L-Homocysteine => L-Cystathionine. Reaction R01290. No gene is listed for this step.

Further reactions:
  5-Methyltetrahydrofolate <=> Tetrahydrofolate. 5-Methyltetrahydrofolate + L-Homocysteine <=> Tetrahydrofolate + L-Methionine (R00946, EC 2.1.1.13). Catalysed by 5-methyltetrahydrofolate--homocysteine methyltransferase: metH (FXF46_11020).
  Tetrahydrofolate <=> 5,10-Methylenetetrahydrofolate. [Protein]-S8-aminomethyldihydrolipoyllysine + Tetrahydrofolate <=> Dihydrolipoylprotein + 5,10-Methylenetetrahydrofolate + Ammonia (R04125, EC 2.1.2.10). Catalysed by glycine cleavage system T protein (aminomethyltransferase): gcvT (FXF46_05920).
  5,10-Methylenetetrahydrofolate <=> Tetrahydrofolate. 5,10-Methylenetetrahydrofolate + dUMP + NADPH + H+ <=> Tetrahydrofolate + dTMP + NADP+ (R06613, EC 2.1.1.148). Catalysed by thymidylate synthase (FAD): FXF46_03015.
  5,10-Methylenetetrahydrofolate => 5-Methyltetrahydrofolate. 5-Methyltetrahydrofolate + NAD+ <=> 5,10-Methylenetetrahydrofolate + NADH + H+ (R07168, EC 1.5.1.54). Catalysed by methylenetetrahydrofolate reductase (NADH): metF (FXF46_07820), FXF46_13400.
  5,10-Methenyltetrahydrofolate => Folinic acid. Folinic acid <=> 5,10-Methenyltetrahydrofolate + H2O (R02300, EC 2.1.2.10). Catalysed by glycine cleavage system T protein (aminomethyltransferase): gcvT.
  Folinic acid => 5,10-Methenyltetrahydrofolate. ATP + Folinic acid + H+ <=> ADP + Orthophosphate + 5,10-Methenyltetrahydrofolate (R02301, EC 6.3.3.2). Catalysed by 5-formyltetrahydrofolate cyclo-ligase: FXF46_00720.
  5,10-Methenyltetrahydrofolate => Tetrahydrofolate. 5'-Phosphoribosylglycinamide + 5,10-Methenyltetrahydrofolate + H2O <=> 5'-Phosphoribosyl-N-formylglycinamide + Tetrahydrofolate (R04326, EC 2.1.2.2). Catalysed by phosphoribosylglycinamide formyltransferase 1: FXF46_10220.
  10-Formyltetrahydrofolate => Tetrahydrofolate. 10-Formyltetrahydrofolate + H2O <=> Formate + Tetrahydrofolate (R00944, EC 3.5.1.10). Catalysed by formyltetrahydrofolate deformylase: purU (FXF46_11675), purU (FXF46_13530).
  10-Formyltetrahydrofolate <=> Tetrahydrofolate. 10-Formyltetrahydrofolate + 5'-Phosphoribosylglycinamide <=> Tetrahydrofolate + 5'-Phosphoribosyl-N-formylglycinamide (R04325, EC 2.1.2.2). Catalysed by phosphoribosylglycinamide formyltransferase 1: FXF46_10220.
  10-Formyltetrahydrofolate <=> Tetrahydrofolate. 10-Formyltetrahydrofolate + 1-(5'-Phosphoribosyl)-5-amino-4-imidazolecarboxamide <=> Tetrahydrofolate + 1-(5'-Phosphoribosyl)-5-formamido-4-imidazolecarboxamide (R04560, EC 2.1.2.3). Catalysed by phosphoribosylaminoimidazolecarboxamide formyltransferase / IMP cyclohydrolase: purH (FXF46_01775).

Other genes on the map:
  gcvP (FXF46_05930): aminomethyl-transferring glycine dehydrogenase [K00281; EC 1.4.4.2]
  lpdA (FXF46_13995): dihydrolipoyl dehydrogenase [K00382; EC 1.8.1.4]
  gcvH (FXF46_05925): glycine cleavage system protein GcvH [K02437]

Modules complete in this genome:
  Glycine cleavage system (M00621)
